A KEGG organism pathway
Organism: Pyricularia grisea (Eukaryotes > Fungi > Ascomycetes > Sordariomycetes)
Derived from the reference map by orthology, which does not show that the pathway is active here.

[Interactions and regulation (reference wiring, genes placed by orthology)]
  PgNI_04378 [RAB5B]/PgNI_10013 [RAB5C] binds PgNI_10276 [PIK3C3].
  The complex of PgNI_04053 [DYNC1H]/PgNI_04699 [DYNC1I]/PgNI_10267 [DYNC1LI] + PgNI_03427 [RAB7A] binds the complex of PgNI_04981 [TUBA]/PgNI_05705 [TUBA] + PgNI_08728 [TUBB].
  PgNI_04981 [TUBA]/PgNI_05705 [TUBA] binds PgNI_08728 [TUBB].

[Genes]
  PgNI_06864: uncharacterized protein [K08517]
  PgNI_10013: uncharacterized protein [K07889]
  PgNI_04378: uncharacterized protein [K07888, K07889]
  PgNI_10276: hypothetical protein [K00914; EC 2.7.1.137]
  PgNI_01356: uncharacterized protein [K12182]
  PgNI_03494: uncharacterized protein [K02145; EC 7.1.2.2]
  PgNI_09799: uncharacterized protein [K02147]
  PgNI_09895: uncharacterized protein [K02148]
  PgNI_03265: uncharacterized protein [K02149]
  PgNI_10611: hypothetical protein [K02150]
  PgNI_03944: uncharacterized protein [K02151]
  PgNI_02878: uncharacterized protein [K02152]
  PgNI_03998: uncharacterized protein [K02153]
  PgNI_06982: uncharacterized protein [K02154]
  PgNI_06097: hypothetical protein [K02146]
  PgNI_04678: uncharacterized protein [K02144]
  PgNI_05616: hypothetical protein [K02155]
  PgNI_09919: uncharacterized protein [K02155]
  PgNI_01764: uncharacterized protein [K03661]
  PgNI_03427: uncharacterized protein [K07897; EC 3.6.5.2]
  PgNI_04053: uncharacterized protein [K10413]
  PgNI_04699: uncharacterized protein [K10415]
  PgNI_10267: hypothetical protein [K10416]
  PgNI_04981: uncharacterized protein [K07374]
  PgNI_05705: hypothetical protein [K07374]
  PgNI_08728: uncharacterized protein [K07375]
  PgNI_04534: uncharacterized protein [K00921; EC 2.7.1.150]
  PgNI_06236: hypothetical protein [K10089]
  PgNI_01474: uncharacterized protein [K10956]
  PgNI_00354: uncharacterized protein [K09481]
  PgNI_10657: hypothetical protein [K07342]
  PgNI_03887: uncharacterized protein [K08054]
  PgNI_00994: uncharacterized protein [K21421; EC 1.-.-.-]
  PgNI_10671: hypothetical protein [K04392]

This pathway is Phagosome - Pyricularia grisea.
KEGG pathway pgri04145
Class: Cellular Processes > Transport and catabolism
